Target: C3orf36
Organism: Homo sapiens
Evidence: text mining, prediction, high-throughput screens or automatic expansion of pathway diagrams; not curated as such by hand
Identifier: Q3SXR2

Text-mined or predicted regulation:
- Transcription factors without a cited paper, each regulates transcription of C3orf36: CTCF [ENCODE-proximal, PAZAR, DoRothEA confidence D]; EGR1, GATA3, MITF [PAZAR, DoRothEA confidence D]; RAD21 [ENCODE-proximal]